L-threonine biosynthesis in Allosphingorhabdus lutea

Class: Amino-acid biosynthesis. Proteins placed by automatic annotation (unreviewed entries).

Sub-pathway: L-threonine from L-aspartate
Step 1 of 5: aspartate kinase (EC 2.7.2.4). Genes: LPB140_10000 (A0A1L3JD66)
  L-aspartate + ATP = 4-phospho-L-aspartate + ADP [RHEA:23776]
Step 2 of 5: aspartate-semialdehyde dehydrogenase (EC 1.2.1.11). Genes: asd (LPB140_08225, A0A1L3JF05)
  L-aspartate 4-semialdehyde + phosphate + NADP(+) = 4-phospho-L-aspartate + NADPH + H(+) [RHEA:24284]
Step 4 of 5: homoserine kinase (EC 2.7.1.39). Genes: thrB (LPB140_09545, A0A1L3JCX1)
  L-homoserine + ATP = O-phospho-L-homoserine + ADP + H(+) [RHEA:13985]
Step 5 of 5: threonine synthase (EC 4.2.3.1). Genes: LPB140_02685 (A0A1L3J9X0)
  O-phospho-L-homoserine + H2O = L-threonine + phosphate [RHEA:10840]

Not placed at a step:
Other members. Genes: LPB140_02460 (A0A1L3J9S4)
